Organism: Manihot esculenta
Source: MapMan bin assignment (MapMan store resource 540)

Genes assigned to this bin (23):
LOC110617264, LOC110616517, LOC110614387, LOC110605052, manes.18g145700, manes.06g029600, LOC110625964, LOC110613256, LOC110611291, LOC110610893, LOC110627067, LOC110601546, LOC110614632, manes.01g099300, manes.06g029500, LOC110614024, LOC110610162, LOC110613637, LOC110609243, LOC110613636, LOC110620886, LOC110612943, LOC110618960

MapMan bin: Solute transport > channels > VIC superfamily > cyclic nucleotide-gated cation channel (CNGC)
Identifier: 24.3.2.4
Parent bin: Solute transport > channels > VIC superfamily
